Organism: Vibrio aquaticus. Proteins placed by automatic annotation (unreviewed entries).

Sub-pathway: UDP-N-acetyl-alpha-D-glucosamine from N-acetyl-alpha-D-glucosamine 1-phosphate
Step 1 of 1: UDP-N-acetylglucosamine diphosphorylase (EC 2.7.7.23); glucosamine-1-phosphate N-acetyltransferase (EC 2.3.1.157). Genes: glmU (EJ063_18365, A0A3S0QBE2)
  N-acetyl-alpha-D-glucosamine 1-phosphate + UTP + H(+) = UDP-N-acetyl-alpha-D-glucosamine + diphosphate [RHEA:13509]
  alpha-D-glucosamine 1-phosphate + acetyl-CoA = N-acetyl-alpha-D-glucosamine 1-phosphate + CoA + H(+) [RHEA:13725]

Pathway: UDP-N-acetyl-alpha-D-glucosamine biosynthesis (nucleotide-sugar biosynthesis) in Vibrio aquaticus.
